Glycine, serine and threonine metabolism in Lelliottia amnigena
Subsystem of Lelliottia_amnigena_S43_bc43__testmultiplegenomes_RAST_fbamodel_SEED_model (TheMEMOLab/SalmonMicrobialGenomeAtlas_SMGA), a genome-scale metabolic model of Lelliottia amnigena. It holds 28 reactions and 66 genes.
The model file names no subsystems; reactions are grouped by the subsystem or pathway that their identifiers have in BiGG, VMH, KEGG or MetaCyc, so a group may be only a fragment of its pathway.

reaction | equation | compartment | EC | gene rule | PMID
ATP:L-aspartate 4-phosphotransferase | ATP + L-Aspartate ⇌ ADP + 4-Phospho-L-aspartate | cytosol_0 | 2.7.2.4 | Lelliottia_amnigena_S43_bc43__testmultiplegenomes.RAST.CDS.5543 or Lelliottia_amnigena_S43_bc43__testmultiplegenomes.RAST.CDS.4926 or Lelliottia_amnigena_S43_bc43__testmultiplegenomes.RAST.CDS.4925 or Lelliottia_amnigena_S43_bc43__testmultiplegenomes.RAST.CDS.5541 or Lelliottia_amnigena_S43_bc43__testmultiplegenomes.RAST.CDS.237 or Lelliottia_amnigena_S43_bc43__testmultiplegenomes.RAST.CDS.5542 | -
L-Aspartate-4-semialdehyde:NADP+ oxidoreductase (phosphorylating) | NADPH + H+ + 4-Phospho-L-aspartate → NADP + Phosphate + L-Aspartate4-semialdehyde | cytosol_0 | 1.2.1.11 | Lelliottia_amnigena_S43_bc43__testmultiplegenomes.RAST.CDS.4525 or Lelliottia_amnigena_S43_bc43__testmultiplegenomes.RAST.CDS.4524 | -
L-Homoserine:NAD+ oxidoreductase | NAD + L-Homoserine ⇌ NADH + H+ + L-Aspartate4-semialdehyde | cytosol_0 | 1.1.1.3 | Lelliottia_amnigena_S43_bc43__testmultiplegenomes.RAST.CDS.5543 or Lelliottia_amnigena_S43_bc43__testmultiplegenomes.RAST.CDS.4926 or Lelliottia_amnigena_S43_bc43__testmultiplegenomes.RAST.CDS.4925 or Lelliottia_amnigena_S43_bc43__testmultiplegenomes.RAST.CDS.5542 or Lelliottia_amnigena_S43_bc43__testmultiplegenomes.RAST.CDS.5541 | -
L-Homoserine:NADP+ oxidoreductase | NADP + L-Homoserine ⇌ NADPH + H+ + L-Aspartate4-semialdehyde | cytosol_0 | 1.1.1.3 | Lelliottia_amnigena_S43_bc43__testmultiplegenomes.RAST.CDS.5542 or Lelliottia_amnigena_S43_bc43__testmultiplegenomes.RAST.CDS.5541 or Lelliottia_amnigena_S43_bc43__testmultiplegenomes.RAST.CDS.4925 or Lelliottia_amnigena_S43_bc43__testmultiplegenomes.RAST.CDS.4926 or Lelliottia_amnigena_S43_bc43__testmultiplegenomes.RAST.CDS.5543 | -
ATP:(R)-glycerate 3-phosphotransferase | ATP + Glycerate → ADP + H+ + 3-Phosphoglycerate | cytosol_0 | 2.7.1.31 | Lelliottia_amnigena_S43_bc43__testmultiplegenomes.RAST.CDS.3248 | -
3-Phospho-D-glycerate:NAD+ 2-oxidoreductase | NAD + 3-Phosphoglycerate ⇌ NADH + H+ + 3-Phosphonooxypyruvate | cytosol_0 | 1.1.1.95 | Lelliottia_amnigena_S43_bc43__testmultiplegenomes.RAST.CDS.3475 or Lelliottia_amnigena_S43_bc43__testmultiplegenomes.RAST.CDS.3476 | -
3-Phosphoserine:2-oxoglutarate aminotransferase | 2-Oxoglutarate + phosphoserine ⇌ L-Glutamate + 3-Phosphonooxypyruvate | cytosol_0 | 2.6.1.52 | Lelliottia_amnigena_S43_bc43__testmultiplegenomes.RAST.CDS.6973 or Lelliottia_amnigena_S43_bc43__testmultiplegenomes.RAST.CDS.6972 | -
Aminoacetone:oxygen oxidoreductase(deaminating)(flavin-containing) | H2O + O2 + Aminoacetone → NH3 + H2O2 + 2-Oxopropanal | cytosol_0 | 1.4.3.21, 1.4.3.4 | Lelliottia_amnigena_S43_bc43__testmultiplegenomes.RAST.CDS.7104 or Lelliottia_amnigena_S43_bc43__testmultiplegenomes.RAST.CDS.7105 | -
ATP:L-homoserine O-phosphotransferase | ATP + L-Homoserine → ADP + H+ + O-Phospho-L-homoserine | cytosol_0 | 2.7.1.39 | Lelliottia_amnigena_S43_bc43__testmultiplegenomes.RAST.CDS.5544 | -
O phospho L homoserine phosphate lyase adding waterL threonine forming | H2O + O-Phospho-L-homoserine → Phosphate + L-Threonine | cytosol_0 | 4.2.3.1, 4.2.99.2 | Lelliottia_amnigena_S43_bc43__testmultiplegenomes.RAST.CDS.5545 or Lelliottia_amnigena_S43_bc43__testmultiplegenomes.RAST.CDS.5546 | -
L threonine ammonia lyase 2 oxobutanoate forming | L-Threonine → NH3 + 2-Oxobutyrate | cytosol_0 | 4.3.1.19 | (Lelliottia_amnigena_S43_bc43__testmultiplegenomes.RAST.CDS.3947 or Lelliottia_amnigena_S43_bc43__testmultiplegenomes.RAST.CDS.3946 or Lelliottia_amnigena_S43_bc43__testmultiplegenomes.RAST.CDS.3944 or Lelliottia_amnigena_S43_bc43__testmultiplegenomes.RAST.CDS.3945) or Lelliottia_amnigena_S43_bc43__testmultiplegenomes.RAST.CDS.4890 | -
L-Threonine:NAD+ oxidoreductase | NAD + L-Threonine ⇌ NADH + H+ + L-2-Amino-acetoacetate | cytosol_0 | 1.1.1.103 | Lelliottia_amnigena_S43_bc43__testmultiplegenomes.RAST.CDS.451 | -
L threonine acetaldehyde lyase glycine forming | L-Threonine ⇌ Glycine + Acetaldehyde | cytosol_0 | 4.1.2.5 | Lelliottia_amnigena_S43_bc43__testmultiplegenomes.RAST.CDS.6893 or Lelliottia_amnigena_S43_bc43__testmultiplegenomes.RAST.CDS.6892 | -
5,10-Methylenetetrahydrofolate:glycine hydroxymethyltransferase | H2O + Glycine + 5-10-Methylenetetrahydrofolate ⇌ L-Serine + Tetrahydrofolate | cytosol_0 | 2.1.2.1 | Lelliottia_amnigena_S43_bc43__testmultiplegenomes.RAST.CDS.2808 or Lelliottia_amnigena_S43_bc43__testmultiplegenomes.RAST.CDS.2807 or Lelliottia_amnigena_S43_bc43__testmultiplegenomes.RAST.CDS.2806 or Lelliottia_amnigena_S43_bc43__testmultiplegenomes.RAST.CDS.2809 | -
L-serine ammonia-lyase | L-Serine → NH3 + Pyruvate | cytosol_0 | 4.2.1.13, 4.3.1.17, 4.3.1.19 | ((Lelliottia_amnigena_S43_bc43__testmultiplegenomes.RAST.CDS.3269 or Lelliottia_amnigena_S43_bc43__testmultiplegenomes.RAST.CDS.3270 or Lelliottia_amnigena_S43_bc43__testmultiplegenomes.RAST.CDS.2411) and (Lelliottia_amnigena_S43_bc43__testmultiplegenomes.RAST.CDS.3270 or Lelliottia_amnigena_S43_bc43__testmultiplegenomes.RAST.CDS.3269 or Lelliottia_amnigena_S43_bc43__testmultiplegenomes.RAST.CDS.2411)) or (Lelliottia_amnigena_S43_bc43__testmultiplegenomes.RAST.CDS.3945 or Lelliottia_amnigena_S43_bc43__testmultiplegenomes.RAST.CDS.3944 or Lelliottia_amnigena_S43_bc43__testmultiplegenomes.RAST.CDS.3947 or Lelliottia_amnigena_S43_bc43__testmultiplegenomes.RAST.CDS.3946) or Lelliottia_amnigena_S43_bc43__testmultiplegenomes.RAST.CDS.4890 | -
L serine hydro lyase adding 1 C indol 3 ylglycerol 3 phosphate L tryptophan and glyceraldehyde 3 phosphate forming | L-Serine + Indoleglycerol phosphate → H2O + L-Tryptophan + Glyceraldehyde3-phosphate | cytosol_0 | 4.2.1.20 | (Lelliottia_amnigena_S43_bc43__testmultiplegenomes.RAST.CDS.2096 or Lelliottia_amnigena_S43_bc43__testmultiplegenomes.RAST.CDS.2095) and Lelliottia_amnigena_S43_bc43__testmultiplegenomes.RAST.CDS.2094 | -
L serine hydro lyase adding homocysteine L cystathionine forming | L-Serine + Homocysteine ⇌ H2O + (2R)-2-azaniumyl-4-{[(2R)-2-azaniumyl-2-carboxylatoethyl]sulfanyl}butanoate | cytosol_0 | 4.2.1.22 | Lelliottia_amnigena_S43_bc43__testmultiplegenomes.RAST.CDS.7670 or Lelliottia_amnigena_S43_bc43__testmultiplegenomes.RAST.CDS.7669 or Lelliottia_amnigena_S43_bc43__testmultiplegenomes.RAST.CDS.7671 | -
S aminomethyldihydrolipoylprotein 6S tetrahydrofolate aminomethyltransferase ammonia forming | Tetrahydrofolate + S-Aminomethyldihydrolipoylprotein → NH3 + 5-10-Methylenetetrahydrofolate + Dihydrolipolprotein | cytosol_0 | 2.1.2.10 | Lelliottia_amnigena_S43_bc43__testmultiplegenomes.RAST.CDS.3465 and Lelliottia_amnigena_S43_bc43__testmultiplegenomes.RAST.CDS.3466 | -
dihydrolipoylprotein:NAD+ oxidoreductase | NAD + Dihydrolipolprotein ⇌ NADH + H+ + Lipoylprotein | cytosol_0 | 1.8.1.4 | Lelliottia_amnigena_S43_bc43__testmultiplegenomes.RAST.CDS.5746 or Lelliottia_amnigena_S43_bc43__testmultiplegenomes.RAST.CDS.5747 | -
glycine lipoylprotein oxidoreductase decarboxylating and acceptor aminomethylating | Glycine + H+ + Lipoylprotein → CO2 + S-Aminomethyldihydrolipoylprotein | cytosol_0 | 1.4.4.2 | Lelliottia_amnigena_S43_bc43__testmultiplegenomes.RAST.CDS.3461 or Lelliottia_amnigena_S43_bc43__testmultiplegenomes.RAST.CDS.3463 or Lelliottia_amnigena_S43_bc43__testmultiplegenomes.RAST.CDS.3462 or Lelliottia_amnigena_S43_bc43__testmultiplegenomes.RAST.CDS.3464 | -
L-Allothreonine acetaldehyde-lyase | L-Allothreonine ⇌ Glycine + Acetaldehyde | cytosol_0 | 4.1.2.48, 4.1.2.49, 4.1.2.5 | Lelliottia_amnigena_S43_bc43__testmultiplegenomes.RAST.CDS.6892 or Lelliottia_amnigena_S43_bc43__testmultiplegenomes.RAST.CDS.6893 | -
Acetyl CoA glycine C acetyltransferase | Acetyl-CoA + Glycine → CoA + L-2-Amino-acetoacetate | cytosol_0 | 2.3.1.29 | Lelliottia_amnigena_S43_bc43__testmultiplegenomes.RAST.CDS.452 or Lelliottia_amnigena_S43_bc43__testmultiplegenomes.RAST.CDS.453 | -
Succinyl-CoA:glycine C-succinyl-transferase(decarboxylating) | Succinyl-CoA + Glycine + H+ → CO2 + 5-Aminolevulinate + CoA | cytosol_0 | 2.3.1.37 | unknown gene | -
O phospho L serine phosphohydrolase | H2O + phosphoserine → Phosphate + L-Serine | cytosol_0 | 3.1.3.3 | Lelliottia_amnigena_S43_bc43__testmultiplegenomes.RAST.CDS.5509 or Lelliottia_amnigena_S43_bc43__testmultiplegenomes.RAST.CDS.5508 | -
L cystathionine cysteine lyase deaminating 2 oxobutanoate forming | H2O + Cystathionine → NH3 + L-Cysteine + 2-Oxobutyrate | cytosol_0 | 4.4.1.1 | Lelliottia_amnigena_S43_bc43__testmultiplegenomes.RAST.CDS.7668 | -
D-serine ammonia-lyase | D-Serine → NH3 + Pyruvate | cytosol_0 | 4.3.1.18 | Lelliottia_amnigena_S43_bc43__testmultiplegenomes.RAST.CDS.5135 | -
D Glycerate NAD plus 2 oxidoreductase | NAD + Glycerate ⇌ NADH + H+ + Hydroxypyruvate | cytosol_0 | 1.1.1.26, 1.1.1.29, 1.1.1.81 | Lelliottia_amnigena_S43_bc43__testmultiplegenomes.RAST.CDS.7203 or Lelliottia_amnigena_S43_bc43__testmultiplegenomes.RAST.CDS.7202 | -
choline dehydrogenase | NAD + Choline ⇌ NADH + H+ + Betaine aldehyde | cytosol_0 | 1.1.1.1 | Lelliottia_amnigena_S43_bc43__testmultiplegenomes.RAST.CDS.4141 or Lelliottia_amnigena_S43_bc43__testmultiplegenomes.RAST.CDS.2239 or Lelliottia_amnigena_S43_bc43__testmultiplegenomes.RAST.CDS.2242 or Lelliottia_amnigena_S43_bc43__testmultiplegenomes.RAST.CDS.2238 or Lelliottia_amnigena_S43_bc43__testmultiplegenomes.RAST.CDS.396 or Lelliottia_amnigena_S43_bc43__testmultiplegenomes.RAST.CDS.397 or Lelliottia_amnigena_S43_bc43__testmultiplegenomes.RAST.CDS.2241 or Lelliottia_amnigena_S43_bc43__testmultiplegenomes.RAST.CDS.2240 or Lelliottia_amnigena_S43_bc43__testmultiplegenomes.RAST.CDS.7586 or Lelliottia_amnigena_S43_bc43__testmultiplegenomes.RAST.CDS.7587 or Lelliottia_amnigena_S43_bc43__testmultiplegenomes.RAST.CDS.2237 | -